CTP biosynthesis via de novo pathway in Streptomyces lasalocidi

Class: Pyrimidine metabolism. Proteins placed by automatic annotation (unreviewed entries).

Sub-pathway: UDP from UMP (UMPK route)
Step 1 of 1: UMP kinase (EC 2.7.4.22). Genes: pyrH (E4U91_24910, A0A4U5WN27)
  UMP + ATP = UDP + ADP [RHEA:24400]

Sub-pathway: CTP from UDP
Step 2 of 2: CTP synthase (glutamine hydrolyzing) (EC 6.3.4.2). Genes: E4U91_26945 (A0A4U5WMH8)
  UTP + L-glutamine + ATP + H2O = CTP + L-glutamate + ADP + phosphate + 2 H(+) [RHEA:26426]
Step 2 of 2: CTP synthase (glutamine hydrolyzing) (EC 6.3.4.2). Genes: pyrG (E4U91_07785, A0A4U5WGE4)
  UTP + L-glutamine + ATP + H2O = CTP + L-glutamate + ADP + phosphate + 2 H(+) [RHEA:26426]
  UTP + NH4(+) + ATP = CTP + ADP + phosphate + 2 H(+) [RHEA:16597]
  L-glutamine + H2O = L-glutamate + NH4(+) [RHEA:15889]
